Fatty Acid Oxidation (SMP0373463)

Organism: Kingella oralis ATCC 51147
Category: Metabolite Pathway / Metabolic
Propagated by homology from SMP0000781

Proteins
Protein kinase; Phosphotransferase; Glutamine synthetase; Long-chain-fatty-acid--CoA ligase

Genes in the diagram
GCWU000324_01026, GCWU000324_02550, GCWU000324_02587, ubiB, kptA

Compounds and other labels in the diagram
(3S)-3-hydroxyacyl-CoA ; a 2,3,4- saturated fatty acid; a 2,3,4-saturated fatty acyl CoA ; a 3-oxoacyl-CoA ; Acetyl-CoA; Adenosine monophosphate; Adenosine triphosphate; an oxidized electron-transfer flavoprotein ; a trans-2-enoyl-CoA ; Coenzyme A; Hydrogen Ion; NAD; NADH; Protein; Pyrophosphate; Reduced electron-transfer flavoprotein; Water

Summary
Fatty acid oxidation is also known as beta-oxidation. The fatty acid oxidation pathway converts fatty acids into acetyl-CoA under both anaerobic and aerobic conditions. Enzymes in this pathway can process short and long chain fatty acids, both starting the conversion of acyl-CoA to enoyl-CoA. The pathway continues in a cycle, each turn removing two carbon atoms from the input acyl-CoA to produce acetyl-CoA and NADH. Fatty acids are an important source of energy because they can be reduced due to their anhydrous properties. In addition, fatty acid oxidation yields more energy when compared to carbohydrates.